Linoleic acid metabolism in Aspergillus oryzae
Subsystem of panAsp_v2_187_50_1385 (panAsp-GEM), a genome-scale metabolic model of Aspergillus oryzae. It holds 3 reactions and 13 genes.

1. phosphatidylcholine 2-acylhydrolase (OtherAsp_R07064), EC 3.1.1.4
   H2O + Phosphatidylcholine <=> linoleate + 1-Acyl-sn-glycero-3-phosphocholine  (cytoplasm)
   Genes: cluster_12824 or cluster_1552 or cluster_181 or cluster_3906 or cluster_495 or cluster_5814 or cluster_6869 or cluster_7101
   Note: Added from OtherAsp via addRxnsAndMets()

2. OtherAsp_R07055, EC 1.14.14.-, 1.14.14.1
   linoleate + hydrogen + NADPH + oxygen => H2O + NADP(+) + 9(10)-EpOME  (cytoplasm)
   Genes: cluster_3529 or cluster_6747 or cluster_7477 or cluster_7828 or cluster_8314
   Note: Added from OtherAsp via addRxnsAndMets()

3. OtherAsp_R07056, EC 1.14.14.-, 1.14.14.1
   linoleate + hydrogen + NADPH + oxygen => H2O + NADP(+) + 12(13)-EpOME  (cytoplasm)
   Genes: cluster_3529 or cluster_6747 or cluster_7477 or cluster_7828 or cluster_8314
   Note: Added from OtherAsp via addRxnsAndMets()

Genes: cluster_3529, cluster_6747, cluster_7477, cluster_7828, cluster_8314, cluster_12824, cluster_1552, cluster_181, cluster_3906, cluster_495, cluster_5814, cluster_6869, cluster_7101